Vibrio qinghaiensis Q67

Carbohydrate-active enzymes of this genome, by CAZy family (locus or protein name [GenBank protein]).
Taxonomy ID: 2025808
Lineage: cellular organisms; Bacteria; Pseudomonadati; Pseudomonadota; Gammaproteobacteria; Vibrionales; Vibrionaceae; Vibrio
Glycoside Hydrolases (GH) in 33 proteins; GlycosylTransferases (GT) in 35 proteins; Polysaccharide Lyases (PL) in 1 proteins; Carbohydrate Esterases (CE) in 3 proteins; Auxiliary Activitys (AA) in 1 proteins; Carbohydrate-Binding Modules (CBM) in 13 proteins

GH1 (1): CCZ37_06730 [ASU23546.1]
GH3 (2): CCZ37_03045 [ASU21631.1]; CCZ37_05120 [ASU22010.1]
GH9 (1): CCZ37_02675 [ASU21563.1]
GH13 (3): CCZ37_14775 [ASU23846.1]; CCZ37_08115 [ASU22562.1]; CCZ37_03815 (TreC) [ASU21771.1]
GH16 (1): CCZ37_05100 [ASU22006.1]
GH18+CBM5 (1): CCZ37_18480 [ASU24427.1]
GH19+CBM5 (1): CCZ37_03405 [ASU21696.1]
GH20 (2): CCZ37_02665 [ASU21561.1]; CCZ37_09715 [ASU22846.1]
GH23 (3): CCZ37_03620 [ASU21736.1]; CCZ37_03080 [ASU21638.1]; CCZ37_01780 [ASU21399.1]
GH23+CBM50+CBM50+CBM50 (1): CCZ37_09795 [ASU22859.1]
GH32 (1): CCZ37_07105 [ASU22370.1]
GH36 (1): CCZ37_05595 [ASU22093.1]
GH73 (1): CCZ37_09600 [ASU22824.1]
GH77 (1): CCZ37_18550 [ASU24441.1]
GH94 (1): CCZ37_02660 [ASU21560.1]
GH102 (1): CCZ37_10145 [ASU22926.1]
GH103 (1): CCZ37_08180 [ASU22573.1]
GH149 (1): CCZ37_05090 [ASU22004.1]
GHnc (4): CCZ37_06450 [ASU22245.1]; CCZ37_13705 [ASU23651.1]; CCZ37_08710 [ASU22671.1]; CCZ37_04000 [ASU21802.1]
GT1 (1): CCZ37_10900 [ASU23070.1]
GT2 (4): CCZ37_12480 [ASU23357.1]; CCZ37_05615 [ASU22097.1]; CCZ37_12290 [ASU23320.1]; CCZ37_12575 [ASU23376.1]
GT4 (12): CCZ37_05660 [ASU22106.1]; CCZ37_12275 [ASU23317.1]; CCZ37_12380 [ASU23338.1]; CCZ37_12410 [ASU23343.1]; CCZ37_03875 [ASU21778.1]; CCZ37_12285 [ASU23319.1]; CCZ37_05620 [ASU22098.1]; CCZ37_12270 [ASU23316.1]; CCZ37_12265 [ASU23315.1]; CCZ37_05650 [ASU22104.1]; CCZ37_03900 [ASU21783.1]; CCZ37_05655 [ASU22105.1]
GT4+CE4 (1): CCZ37_12485 [ASU23358.1]
GT5 (1): CCZ37_07560 [ASU22457.1]
GT9 (3): CCZ37_12580 [ASU23377.1]; CCZ37_12495 (WaaF) [ASU23360.1]; CCZ37_12570 [ASU23375.1]
GT14 (1): CCZ37_15755 [ASU24018.1]
GT19 (1): CCZ37_09845 [ASU22868.1]
GT26 (1): CCZ37_03910 [ASU21785.1]
GT28 (1): CCZ37_10505 (MurG) [ASU22995.1]
GT30 (1): CCZ37_12500 [ASU23361.1]
GT35 (1): CCZ37_18555 [ASU24442.1]
GT51 (2): CCZ37_02545 (MrcB) [ASU21539.1]; CCZ37_11720 [ASU23211.1]
GT119 (2): CCZ37_10510 [ASU22996.1]; CCZ37_04005 [ASU21803.1]
GT121 (2): CCZ37_12475 [ASU23356.1]; CCZ37_05640 [ASU22102.1]
GTnc (1): CCZ37_05630 [ASU22100.1]
PLnc (1): CCZ37_03920 [ASU21787.1]
CE9 (1): CCZ37_04205 [ASU21843.1]
CE11 (1): CCZ37_10480 [ASU22990.1]
AA10+CBM5 (1): CCZ37_14010 [ASU24482.1]
CBM5+GH18 (1): CCZ37_15245 [ASU23931.1]
CBM41+CBM48+GH13+GH13 (1): CCZ37_05520 [ASU22080.1]
CBM48+GH13 (2): CCZ37_18375 (GlgX) [ASU24406.1]; CCZ37_18545 [ASU24440.1]
CBM50 (2): CCZ37_00175 [ASU21159.1]; CCZ37_02200 [ASU21479.1]
CBM50+CBM50+CBM50 (1): CCZ37_01165 [ASU21305.1]
CBM73+GH18 (1): CCZ37_12725 [ASU23403.1]